Glycerol fermentation in Cryptococcus gattii WM276

Class: Polyol metabolism. Proteins placed by automatic annotation (unreviewed entries).

Sub-pathway: glycerone phosphate from glycerol (oxidative route)
Step 2 of 2: glycerone kinase (EC 2.7.1.29); triokinase (EC 2.7.1.28). Genes: CGB_A9430C (E6QYS6), CGB_C6280C (E6R1Q6)
  dihydroxyacetone + ATP = dihydroxyacetone phosphate + ADP + H(+) [RHEA:15773]
  D-glyceraldehyde + ATP = D-glyceraldehyde 3-phosphate + ADP + H(+) [RHEA:13941]
